Triacylglycerol biosynthesis in Actinomadura harenae

Class: Glycerolipid metabolism. Proteins placed by automatic annotation (unreviewed entries).

Member: diacylglycerol O-acyltransferase (EC 2.3.1.20). Genes: EBO15_06445 (A0A3M2M9V1)
  an acyl-CoA + a 1,2-diacyl-sn-glycerol = a triacyl-sn-glycerol + CoA [RHEA:10868]
